A KEGG organism pathway
Organism: Stanieria sp. NIES-3757 (Prokaryotes > Bacteria > Cyanobacteriota > Stanieria)
Projected from a reference pathway through KEGG orthologs, so not all of it need apply to this organism.

[Reaction sequence 1 (genes listed for only part of it)]
1. sn-Glycerol 3-phosphate => 1-Acyl-sn-glycerol 3-phosphate. Reaction R00851. No gene is listed for this step.
2. 1-Acyl-sn-glycerol 3-phosphate => Phosphatidate. Phosphatidate + CoA <=> 1-Acyl-sn-glycerol 3-phosphate + Acyl-CoA (R02241, EC 2.3.1.51). Catalysed by 1-acyl-sn-glycerol-3-phosphate acyltransferase: STA3757_26300, STA3757_44080.
3. Phosphatidate => 1,2-Diacyl-sn-glycerol. Reaction R02239. No gene is listed for this step.
4. 1,2-Diacyl-sn-glycerol => Triacylglycerol. Triacylglycerol + CoA <=> 1,2-Diacyl-sn-glycerol + Acyl-CoA (R02251, EC 2.3.1.20). Catalysed by diacylglycerol/phytol O-acyltransferase: STA3757_01510.

[Further reactions]
UDP-glucose => UDP-6-sulfoquinovose. UDP-glucose + Sulfite <=> UDP-6-sulfoquinovose + H2O (R05775, EC 3.13.1.1). Catalysed by UDP-sulfoquinovose synthase: STA3757_42750.
Glycerol => sn-Glycerol 3-phosphate. ATP + Glycerol <=> ADP + sn-Glycerol 3-phosphate (R00847, EC 2.7.1.30). Catalysed by glycerol kinase: glpK (STA3757_00690).
Acyl phosphate + sn-Glycerol 3-phosphate => 1-Acyl-sn-glycerol 3-phosphate. Acyl phosphate + sn-Glycerol 3-phosphate <=> 1-Acyl-sn-glycerol 3-phosphate + Orthophosphate (R12241, EC 2.3.1.275). Catalysed by acyl phosphate:glycerol-3-phosphate acyltransferase: STA3757_17660.
1,2-Diacyl-sn-glycerol => Phosphatidate. ATP + 1,2-Diacyl-sn-glycerol <=> ADP + Phosphatidate (R02240, EC 2.7.1.107). Catalysed by diacylglycerol kinase (ATP): STA3757_22190.
1,2-Diacyl-sn-glycerol => 3-D-Glucosyl-1,2-diacylglycerol. UDP-glucose + 1,2-Diacyl-sn-glycerol <=> UDP + 3-D-Glucosyl-1,2-diacylglycerol (R02689, EC 2.4.1.315, 2.4.1.336). Catalysed by processive 1,2-diacylglycerol beta-glucosyltransferase: STA3757_07380; 1,2-diacylglycerol 3-beta-glucosyltransferase: STA3757_31540.
3-D-Glucosyl-1,2-diacylglycerol => Diglucosyldiacylglycerol. 3-D-Glucosyl-1,2-diacylglycerol + UDP-glucose <=> Diglucosyldiacylglycerol + UDP (R04377, EC 2.4.1.315). Catalysed by processive 1,2-diacylglycerol beta-glucosyltransferase: STA3757_07380.
3-D-Glucosyl-1,2-diacylglycerol <=> 1,2-Diacyl-3-beta-D-galactosyl-sn-glycerol (R11080, EC 5.1.3.34). Catalysed by monoglucosyldiacylglycerol epimerase: STA3757_31530.
D-Glycerate => 3-Phospho-D-glycerate. ATP + D-Glycerate <=> ADP + 3-Phospho-D-glycerate (R01514, EC 2.7.1.31). Catalysed by D-glycerate 3-kinase: STA3757_33470.
Acyl-[acyl-carrier protein] => Acyl phosphate. Acyl-[acyl-carrier protein] + Orthophosphate <=> Acyl phosphate + Acyl-carrier protein (R12240, EC 2.3.1.274). Catalysed by phosphate acyltransferase: STA3757_47000.

This pathway is Glycerolipid metabolism - Stanieria sp. NIES-3757.
KEGG pathway stan00561
Class: Metabolism > Lipid metabolism
